A KEGG organism pathway
Organism: Shewanella piezotolerans (Prokaryotes > Bacteria > other Gammaproteobacteria > Shewanella)
Genes are placed on KEGG's reference pathway by orthology. The organism may not use every step.

## Genes
* swp_4524: Beta-galactosidase [K01190; EC 3.2.1.23]
* swp_3705: Beta-N-acetylhexosaminidase [K12373; EC 3.2.1.52]

This pathway is Other glycan degradation - Shewanella piezotolerans.
KEGG pathway swp00511
Class: Metabolism > Glycan biosynthesis and metabolism
